Propanoate degradation in Intrasporangium oryzae NRRL B-24470

Class: Organic acid metabolism. Proteins placed by automatic annotation (unreviewed entries).

Member: aconitate hydratase (EC 4.2.1.3). Genes: acnA (N865_12625, W9GDE2)
  citrate = D-threo-isocitrate [RHEA:10336]
Member: 3-isopropylmalate dehydratase (EC 4.2.1.33). Genes: leuC (N865_13785, W9G3K8)
  (2R,3S)-3-isopropylmalate = (2S)-2-isopropylmalate [RHEA:32287]
